Taurine and hypotaurine metabolism - Natronobacterium gregoryi
KEGG pathway nge00430
Organism: Natronobacterium gregoryi (Prokaryotes > Archaea > Methanobacteriota > Natronobacterium)
Derived from the reference map by orthology, which does not show that the pathway is active here.
Class: Metabolism > Metabolism of other amino acids

[Reactions]
* Taurine => 5-L-Glutamyl-taurine. (5-L-Glutamyl)-peptide + Taurine <=> Peptide + 5-L-Glutamyl-taurine (R01687, EC 2.3.2.2). Catalysed by gamma-glutamyltranspeptidase / glutathione hydrolase: Natgr_3671, Natgr_3775.
* L-Alanine <=> Pyruvate. L-Alanine + NAD+ + H2O <=> Pyruvate + Ammonia + NADH + H+ (R00396, EC 1.4.1.1). Catalysed by alanine dehydrogenase: Natgr_1735.
